Polyketide sugar unit biosynthesis - Pseudomonas denitrificans (nom. rej.)
KEGG pathway pden00523
Organism: Pseudomonas denitrificans (nom. rej.) (Prokaryotes > Bacteria > other Gammaproteobacteria > Halopseudomonas)
Genes are placed on KEGG's reference pathway by orthology. The organism may not use every step.
Class: Metabolism > Metabolism of terpenoids and polyketides

dTDP-L-Rha biosynthesis, Glc-1P => dTDP-L-Rha (module M00793, complete in this genome):
Step 1: D-Glucose 1-phosphate => dTDP-glucose. dTTP + D-Glucose 1-phosphate <=> Diphosphate + dTDP-glucose (R02328, EC 2.7.7.24). Catalysed by glucose-1-phosphate thymidylyltransferase: rfbA (F1C79_22370), rfbA (F1C79_22920).
Step 2: dTDP-glucose => dTDP-4-oxo-6-deoxy-D-glucose. dTDP-glucose <=> dTDP-4-oxo-6-deoxy-D-glucose + H2O (R06513, EC 4.2.1.46). Catalysed by dTDP-glucose 4,6-dehydratase: rfbB (F1C79_19910), rfbB (F1C79_22360).
Step 3: dTDP-4-oxo-6-deoxy-D-glucose <=> dTDP-4-dehydro-beta-L-rhamnose (R06514, EC 5.1.3.13). Catalysed by dTDP-4-dehydrorhamnose 3,5-epimerase: rfbC (F1C79_19895), rfbC (F1C79_22375).
Step 4: dTDP-4-dehydro-beta-L-rhamnose => dTDP-L-rhamnose. dTDP-L-rhamnose + NADP+ <=> dTDP-4-dehydro-beta-L-rhamnose + NADPH + H+ (R02777, EC 1.1.1.133). Catalysed by dTDP-4-dehydrorhamnose reductase: rfbD (F1C79_19905), rfbD (F1C79_22365), F1C79_28565.

Compounds on the reference map, across all species:
D-Glucose 1-phosphate; dTDP-4-dehydro-beta-L-rhamnose; dTDP-glucose; dTDP-6-deoxy-beta-L-talose; dTDP-L-rhamnose; dTDP-4-amino-4,6-dideoxy-D-glucose; dTDP-D-glucuronate; dTDP-3,4-dioxo-2,6-dideoxy-D-glucose; dTDP-D-fucose; dTDP-4-dimethylamino-4,6-dideoxy-5-C-methyl-D-allose; dTDP-4-oxo-5-C-methyl-L-rhamnose; dTDP-4-amino-4,6-dideoxy-5-C-methyl-D-allose; dTDP-4-oxo-6-deoxy-D-glucose; dTDP-3-oxo-6-deoxy-D-glucose; dTDP-3-oxo-4,6-dideoxy-D-glucose; dTDP-3-amino-3,4,6-trideoxy-D-glucose; dTDP-D-desosamine; dTDP-6-deoxy-D-allose; dTDP-3-methyl-4-oxo-2,6-dideoxy-L-allose; dTDP-L-mycarose; Maltol; dTDP-L-megosamine; dTDP-L-olivose; dTDP-L-oleandrose; dTDP-4-oxo-2,6-dideoxy-D-glucose; dTDP-3-amino-3,6-dideoxy-D-glucose; dTDP-4-oxo-6-deoxy-D-allose; dTDP-4-oxo-2,6-dideoxy-L-mannose; dTDP-4-oxo-2,6-dideoxy-D-allose; dTDP-D-mycaminose; dTDP-3-amino-2,3,6-trideoxy-4-keto-D-glucose; dTDP-5-dimethyl-L-lyxose; dTDP-3-oxo-2,6-dideoxy-D-glucose; dTDP-2,6-dideoxy-D-kanosamine; dTDP-D-angolosamine; dTDP-4-oxo-2,3,6-trideoxy-D-glucose; dTDP-4-amino-2,3,4,6-tetradeoxy-D-glucose; dTDP-D-forosamine; dTDP-3-methyl-4-oxo-2,6-dideoxy-D-glucose; dTDP-3-amino-3,6-dideoxy-alpha-D-galactopyranose; dTDP-3-dimethylamino-3,6-dideoxy-alpha-D-galactopyranose; dTDP-3-dehydro-6-deoxy-alpha-D-galactopyranose; dTDP-3-acetamido-3,6-dideoxy-alpha-D-galactopyranose; dTDP-alpha-D-fucofuranose; dTDP-3-O-methyl-4-oxo-2,6-dideoxy-L-mannose; dTDP-3-N,N-dimethylamino-2,3,6-trideoxy-4-keto-D-glucose; dTDP-3-N,N-dimethylamino-4-oxo-2,3,6-trideoxy-L-allose; dTDP-4-hydroxyamino-4,6-dideoxy-alpha-D-glucose; dTDP-4-deoxy-4-thio-alpha-D-digitoxose; dTDP-3-O-methyl-beta-L-rhamnose; dTDP-4-oxo-alpha-D-xylose; dTDP-4-oxo-2-deoxy-alpha-D-pentos-2-ene; dTDP-4-oxo-2-deoxy-beta-L-xylose; dTDP-4-amino-2,4-dideoxy-beta-L-xylose; dTDP-4-methylamino-2,4-dideoxy-beta-L-xylose; dTDP-4-ethylamino-3-O-methyl-2,4-dideoxy-L-threo-pentopyranose; dTDP-3-methyl-4-oxo-alpha-D-ribopyranose; dTDP-madurosamine

Modules complete in this genome:
dTDP-L-Rha biosynthesis, Glc-1P => dTDP-L-Rha (M00793)

Related pathways:
Novobiocin biosynthesis; Amino sugar and nucleotide sugar metabolism; Streptomycin biosynthesis
